C21-steroid hormone metabolism in Aptenodytes patagonicus

Class: Lipid metabolism. Proteins placed by automatic annotation (unreviewed entries).

Member: cholesterol monooxygenase (side-chain-cleaving) (EC 1.14.15.6). Genes: cyp11a1_1 (FQA23_0013437, A0A8J4LFL9), cyp11a1_0 (FQA23_0013436, A0A8J4P783)
  6 reduced [adrenodoxin] + cholesterol + 3 O2 + 6 H(+) = 4-methylpentanal + pregnenolone + 6 oxidized [adrenodoxin] + 4 H2O [RHEA:35739]
